Organism: Daucus carota
Source: MapMan bin assignment (PLAZA 5.0)

Genes assigned to this bin (1):
- DCAR_024396

MapMan bin: Cell cycle organisation > DNA replication > endoreduplication > somatic DNA topoisomerase VI complex > subunit TOP6B
Identifier: 13.2.6.1.2
Parent bin: Cell cycle organisation > DNA replication > endoreduplication > somatic DNA topoisomerase VI complex
